Organism: Magnetospirillum gryphiswaldense MSR-1. Proteins placed by automatic annotation (unreviewed entries).

Sub-pathway: pyridoxine 5'-phosphate from D-erythrose 4-phosphate
Step 4 of 5: 4-hydroxythreonine-4-phosphate dehydrogenase (EC 1.1.1.262). Genes: pdxA (MGMSRv2__3988, V6F8S2)
  4-(phosphooxy)-L-threonine + NAD(+) = 3-amino-2-oxopropyl phosphate + CO2 + NADH [RHEA:32275]
Step 5 of 5: pyridoxine 5'-phosphate synthase (EC 2.6.99.2). Genes: pdxJ (MGMSRv2__1083, V6F1E7)
  3-amino-2-oxopropyl phosphate + 1-deoxy-D-xylulose 5-phosphate = pyridoxine 5'-phosphate + phosphate + 2 H2O + H(+) [RHEA:15265]

Pathway: pyridoxine 5'-phosphate biosynthesis (cofactor biosynthesis) in Magnetospirillum gryphiswaldense MSR-1.
